AGORA2 Blautia coccoides YL58: Galactose metabolism
Organism: Blautia coccoides YL58
5 reactions and 21 genes.

1. b-galactosidase, EC 3.2.1.23
   H2O + Lactose -> D-Galactose + D-glucose  (cytosol)
   Genes: ADH70_RS05815 or ADH70_RS10715 or ADH70_RS22415 or ADH70_RS15155 or ADH70_RS19310 or ADH70_RS07210 or ADH70_RS21555 or ADH70_RS16265 or ADH70_RS16055 or ADH70_RS08555 or ADH70_RS21070 or ADH70_RS19405 or ADH70_RS23950 or ADH70_RS23945

2. Galactokinase, EC 2.7.1.6
   ATP + D-Galactose -> ADP + D-galactopyranose 1-phosphate + H+  (cytosol)
   Genes: ADH70_RS03350 or ADH70_RS19875 or ADH70_RS17955

3. Galactose-1-Phosphate Uridylyltransferase, EC 2.7.7.10, 2.7.7.64
   D-galactopyranose 1-phosphate + H+ + UTP <-> Diphosphate + UDP-D-galactose(2-)  (cytosol)
   Genes: ADH70_RS03355

4. UDPglucose 4-Epimerase, EC 5.1.3.2
   UDPglucose <-> UDP-D-galactose(2-)  (cytosol)
   Genes: ADH70_RS00205 or ADH70_RS20830 or ADH70_RS23305

5. UDPglucose-Hexose-1-Phosphate Uridylyltransferase, EC 2.7.7.12
   D-galactopyranose 1-phosphate + UDPglucose <-> D-Glucose 1-phosphate + UDP-D-galactose(2-)  (cytosol)